Organism: Arabidopsis thaliana
Source: MapMan bin assignment (Mercator4 X4, Ensembl Plants 39)

BDG-type lysophospholipase (5):
- AT4G24140 (alpha/beta-Hydrolases superfamily protein)
- AT5G17720 (alpha/beta-Hydrolases superfamily protein)
- AT5G17780 (alpha/beta-Hydrolases superfamily protein)
- AT5G41900 (alpha/beta-Hydrolases superfamily protein)
- BDG1 (alpha/beta-Hydrolases superfamily protein)

CD-type synthase (3):
AT4G28780, AT5G33370, AT5G18430

DCR-type synthase (1):
PEL3

MapMan bin: Cell wall > cutin and suberin > cutin polyester synthesis
Identifier: 21.9.5
Parent bin: Cell wall > cutin and suberin
Child terms with annotated genes: Cell wall > cutin and suberin > cutin polyester synthesis > BDG-type lysophospholipase (5); Cell wall > cutin and suberin > cutin polyester synthesis > CD-type cutin synthase (3); Cell wall > cutin and suberin > cutin polyester synthesis > DCR-type cutin synthase (1)
